Thyroid cancer - Rhinopithecus bieti (black snub-nosed monkey)
KEGG pathway rbb05216
Organism: Rhinopithecus bieti (black snub-nosed monkey) (Eukaryotes > Animals > Mammals > Primates)
Derived from the reference map by orthology, which does not show that the pathway is active here.
Class: Human Diseases > Cancer: specific types

[Interactions and regulation (reference wiring, genes placed by orthology)]
- RET/CCDC6/NCOA4 acts indirectly on HRAS/KRAS/NRAS.
- HRAS/KRAS/NRAS activates BRAF.
- BRAF activates MAP2K1/MAP2K2 by phosphorylation.
- MAP2K1/MAP2K2 activates MAPK3/MAPK1 by phosphorylation.
- NTRK1 group (NTRK1, TPM3, TPR, TFG, 108517077 [TPM3]) acts indirectly on HRAS/KRAS/NRAS.
- PPARG/PAX8 binds RXRA/RXRB/RXRG.
- TP53 has lost its interaction with CDKN1A, GADD45B/GADD45A/GADD45G, BAX, BAK1, DDB2 and POLK.
- CTNNB1 dissociates from CDH1.
- CTNNB1 activates TCF7 group (TCF7, TCF7L1, TCF7L2, LEF1).
- TCF7 group induces expression of MYC and CCND1.

[Genes]
- CTNNB1 (108542618): catenin beta-1 isoform X1 [K02105]
- BAX (108523624): apoptosis regulator BAX isoform X1 [K02159]
- TCF7 (108529562): LOW QUALITY PROTEIN: transcription factor 7 [K02620]
- HRAS (108543525): GTPase HRas isoform X1 [K02833]
- NTRK1 (108515538): high affinity nerve growth factor receptor isoform X1 [K03176; EC 2.7.10.1]
- POLK (108513078): LOW QUALITY PROTEIN: DNA polymerase kappa [K03511; EC 2.7.7.7]
- BRAF (108541537): serine/threonine-protein kinase B-raf isoform X1 [K04365; EC 2.7.11.1]
- MAP2K1 (108514672): dual specificity mitogen-activated protein kinase kinase 1 [K04368; EC 2.7.12.2]
- MAP2K2 (108512087): dual specificity mitogen-activated protein kinase kinase 2 [K04369; EC 2.7.12.2]
- MAPK3 (108523695): mitogen-activated protein kinase 3 isoform X1 [K04371; EC 2.7.11.24]
- MAPK1 (108536070): mitogen-activated protein kinase 1 [K04371; EC 2.7.11.24]
- MYC (108528761): myc proto-oncogene protein [K04377]
- GADD45B (108531451): growth arrest and DNA damage-inducible protein GADD45 beta [K04402]
- GADD45A (108532870): growth arrest and DNA damage-inducible protein GADD45 alpha [K04402]
- GADD45G (108538612): growth arrest and DNA damage-inducible protein GADD45 gamma [K04402]
- TP53 (108514363): cellular tumor antigen p53 isoform X1 [K04451]
- TCF7L1 (108542809): transcription factor 7-like 1 [K04490]
- TCF7L2 (108542456): transcription factor 7-like 2 isoform X1 [K04491]
- LEF1 (108515891): lymphoid enhancer-binding factor 1 isoform X1 [K04492]
- CCND1 (108538745): G1/S-specific cyclin-D1 [K04503]
- RET (108513309): proto-oncogene tyrosine-protein kinase receptor Ret [K05126; EC 2.7.10.1]
- CDH1 (108514542): LOW QUALITY PROTEIN: cadherin-1 [K05689]
- CDKN1A (108528336): LOW QUALITY PROTEIN: cyclin-dependent kinase inhibitor 1 [K06625]
- KRAS (108523748): GTPase KRas isoform X1 [K07827]
- NRAS (108528122): GTPase NRas [K07828]
- RXRA (108513168): retinoic acid receptor RXR-alpha isoform X1 [K08524]
- RXRB (108540287): retinoic acid receptor RXR-beta isoform X1 [K08525]
- RXRG (108538378): retinoic acid receptor RXR-gamma isoform X1 [K08526]
- PPARG (108517991): peroxisome proliferator-activated receptor gamma [K08530]
- CCDC6 (108540734): coiled-coil domain-containing protein 6 [K09288]
- NCOA4 (108520448): nuclear receptor coactivator 4 [K09289]
- 108517077: tropomyosin alpha-3 chain-like [K09290]
- TPM3 (108517668): tropomyosin alpha-3 chain isoform X1 [K09290]
- TPR (108512698): LOW QUALITY PROTEIN: nucleoprotein TPR [K09291]
- TFG (108542081): protein TFG [K09292]
- PAX8 (108541813): paired box protein Pax-8 isoform X1 [K09293]
- DDB2 (108521962): DNA damage-binding protein 2 [K10140]
- BAK1 (108516259): bcl-2 homologous antagonist/killer [K14021]
